DTTP biosynthesis in Myroides odoratus

Class: Pyrimidine metabolism. Proteins placed by automatic annotation (unreviewed entries).

Member: thymidylate synthase (EC 2.1.1.45). Genes: thyA (NCTC11179_03431, A0A378U451)
  dUMP + (6R)-5,10-methylene-5,6,7,8-tetrahydrofolate = 7,8-dihydrofolate + dTMP [RHEA:12104]
